Organism: Oscillochloris trichoides DG-6. Proteins placed by automatic annotation (unreviewed entries).

Sub-pathway: menaquinol from 1,4-dihydroxy-2-naphthoate
Step 1 of 2: 1,4-dihydroxy-2-naphthoate polyprenyltransferase (EC 2.5.1.74). Genes: menA (OSCT_2067, E1IFG6)
  an all-trans-polyprenyl diphosphate + 1,4-dihydroxy-2-naphthoate + H(+) = a 2-demethylmenaquinol + CO2 + diphosphate [RHEA:26478]
Step 2 of 2: demethylmenaquinone methyltransferase (EC 2.1.1.163). Genes: menG (OSCT_2571, E1IGX0)
  a 2-demethylmenaquinol + S-adenosyl-L-methionine = a menaquinol + S-adenosyl-L-homocysteine + H(+) [RHEA:42640]

Not placed at a step:
Member: 2-succinyl-5-enolpyruvyl-6-hydroxy-3-cyclohexene-1-carboxylic-acid synthase (EC 2.2.1.9). Genes: menD (OSCT_2064, E1IFG3)
  isochorismate + 2-oxoglutarate + H(+) = 5-enolpyruvoyl-6-hydroxy-2-succinyl-cyclohex-3-ene-1-carboxylate + CO2 [RHEA:25593]
Member: 2-succinyl-6-hydroxy-2,4-cyclohexadiene-1-carboxylate synthase (EC 4.2.99.20). Genes: menH (OSCT_2065, E1IFG4)
  5-enolpyruvoyl-6-hydroxy-2-succinyl-cyclohex-3-ene-1-carboxylate = (1R,6R)-6-hydroxy-2-succinyl-cyclohexa-2,4-diene-1-carboxylate + pyruvate [RHEA:25597]
Member: 1,4-dihydroxy-2-naphthoyl-CoA synthase (EC 4.1.3.36). Genes: menB (OSCT_2066, E1IFG5)
  2-succinylbenzoyl-CoA + H(+) = 1,4-dihydroxy-2-naphthoyl-CoA + H2O [RHEA:26562]
Other members. Genes: OSCT_2910 (E1IHX2)

Pathway: menaquinone biosynthesis (quinol/quinone metabolism) in Oscillochloris trichoides DG-6.
